Ergothioneine biosynthesis in Streptomyces acidicola

Class: Amino-acid biosynthesis. Proteins placed by automatic annotation (unreviewed entries).

Member: glutamate--cysteine ligase (EC 6.3.2.2). Genes: egtA (FPZ41_15950, A0A5N8WRD9)
  L-cysteine + L-glutamate + ATP = gamma-L-glutamyl-L-cysteine + ADP + phosphate + H(+) [RHEA:13285]
Member: L-histidine N(alpha)-methyltransferase (EC 2.1.1.44). Genes: egtD (FPZ41_15965, A0A5N8WTN4)
  L-histidine + 3 S-adenosyl-L-methionine = hercynine + 3 S-adenosyl-L-homocysteine + 3 H(+) [RHEA:38471]
Member: gamma-glutamyl hercynylcysteine S-oxide synthase (EC 1.14.99.50). Genes: egtB (FPZ41_15955, A0A5N8WS64)
  gamma-L-glutamyl-L-cysteine + hercynine + O2 = gamma-L-glutamyl-hercynylcysteine S-oxide + H2O [RHEA:42672]
Member: gamma-glutamyl hercynylcysteine S-oxide hydrolase (EC 3.5.1.118). Genes: egtC (FPZ41_15960, A0A5N8WRH6)
  gamma-L-glutamyl-hercynylcysteine S-oxide + H2O = S-(hercyn-2-yl)-L-cysteine S-oxide + L-glutamate [RHEA:42684]
